superpathway of L-phenylalanine and L-tyrosine biosynthesis

Organism: Micromonas pusilla CCMP1545
Source: MpusillaCyc enzyme list, placed on PMN pathways by enzyme name (computationally predicted pathway/genome database)

Identifier: PWY-3481
Pathway class: Amino Acid Biosynthesis
Sub-pathways: L-phenylalanine biosynthesis II; L-tyrosine biosynthesis II
Evidence in the reference record: computational

Summary (from the reference record of this pathway):
The three aromatic amino acids tryptophan, tyrosine, and phenylalanine are all derived from a common precursor chorismate. In tyrosine and phenylalanine biosynthesis, chorismate is first converted to an intermediate prephenate. There are two possible routes to synthesize phenylalanine or tyrosine from the intermediate prephenate: 1) via arogenate by the activity of prephenate aminotransferase, illustrated here, or 2) via phenylpyruvate by the activity of prephenate dehydratase for phenylalanine synthesis, or via hydroxyphenylpyruvate by the activity of prephenate dehydrogenase for tyrosine synthesis. The latter route has been confirmed in many microorganisms including E.coli and yeast. In fact, the two alternative routes have been reported co-exist in microorganisms. However, compiling evidence suggests that many plants may only employ the arogenate route for phenylalanine and tyrosine synthesis. There is so far no sound evidence support the other route in plants.

Reactions in order:
[L-phenylalanine biosynthesis II]
1. chorismate => prephenate (EC 5.4.99.5; CHORISMATEMUT-RXN)
   enzyme: chorismate mutase, encoded by PM.5_332
2. prephenate + L-glutamate <=> L-arogenate + 2-oxoglutarate (EC 2.6.1.79; PREPHENATE-TRANSAMINE-RXN)
   no enzyme is linked to this step in the database
3. H+ + L-arogenate => CO2 + H2O + L-phenylalanine (EC 4.2.1.91; CARBOXYCYCLOHEXADIENYL-DEHYDRATASE-RXN)
   enzyme: arogenate dehydratase, encoded by PM.C_2_T20072
[L-tyrosine biosynthesis II]
4. L-arogenate + NADP+ => L-tyrosine + CO2 + NADPH (EC 1.3.1.78; RXN-5682)
   enzyme: arogenate dehydrogenase, encoded by E_GW1.7.393.1
   follows step 2

Genes (3): PM.5_332, PM.C_2_T20072, E_GW1.7.393.1
